# Folate transport and metabolism - Niallia sp. Man26
KEGG pathway nil04981
Organism: Niallia sp. Man26 (Prokaryotes > Bacteria > Bacilli > Niallia)
Derived from the reference map by orthology, which does not show that the pathway is active here.
Only part of this genome's gene assignments is listed here.
Class: Organismal Systems > Digestive system

## Genes
- mmuM (L8T27_022335): homocysteine S-methyltransferase [K00547; EC 2.1.1.10]
